Prephenate biosynthesis in Alloalcanivorax dieselolei B5

Class: Metabolic intermediate biosynthesis. Proteins placed by automatic annotation (unreviewed entries).

Sub-pathway: prephenate from chorismate
Step 1 of 1: chorismate mutase (EC 5.4.99.5); prephenate dehydratase (EC 4.2.1.51). Genes: pheA (B5T_02978, K0CI61)
  chorismate = prephenate [RHEA:13897]
  prephenate + H(+) = 3-phenylpyruvate + CO2 + H2O [RHEA:21648]
